Oxidative phosphorylation - Pseudalgibacter alginicilyticus
KEGG pathway ahz00190
Organism: Pseudalgibacter alginicilyticus (Prokaryotes > Bacteria > Bacteroidota > Pseudalgibacter)
Projected from a reference pathway through KEGG orthologs, so not all of it need apply to this organism.
Class: Metabolism > Energy metabolism

Reactions:
* Succinate + Quinone => Fumarate + Hydroquinone. Quinone + Succinate <=> Hydroquinone + Fumarate (R02164, EC 1.3.5.1). Catalysed by succinate dehydrogenase flavoprotein subunit: sdhA (APS56_11740); succinate dehydrogenase iron-sulfur subunit: APS56_11735; succinate dehydrogenase cytochrome b subunit: APS56_11745.

Other genes on the map:
* APS56_03290: NADH dehydrogenase [K03885; EC 1.6.5.9]
* APS56_14925: NADH dehydrogenase [K03885; EC 1.6.5.9]
* APS56_13015: protoheme IX farnesyltransferase [K02257; EC 2.5.1.141]
* APS56_13020: cytochrome oxidase subunit III [K02276; EC 7.1.1.9]
* APS56_13025: cytochrome oxidase subunit III [K02276; EC 7.1.1.9]
* APS56_12935: cytochrome C oxidase [K02274; EC 7.1.1.9]
* APS56_12930: cytochrome C oxidase subunit II [K02275; EC 7.1.1.9]
* APS56_04220: heme A synthase [K02259; EC 1.17.99.9]
* APS56_07875: cytochrome C oxidase Cbb3 [K15862; EC 7.1.1.9]
* APS56_07880: cytochrome C oxidase subunit IV [K00407]
* APS56_07885: cytochrome C oxidase subunit III [K00406]
* APS56_03460: cytochrome BD ubiquinol oxidase subunit I [K00425; EC 7.1.1.7]
* APS56_03465: cytochrome D ubiquinol oxidase subunit II [K00426; EC 7.1.1.7]
* APS56_10660: ATP synthase subunit alpha [K02111; EC 7.1.2.2, 7.2.2.1]
* APS56_12025: ATP synthase subunit beta [K02112; EC 7.1.2.2, 7.2.2.1]
* APS56_10655: ATP F0F1 synthase subunit gamma [K02115]
* APS56_10665: ATP synthase subunit delta [K02113]
* APS56_12020: ATP synthase subunit delta [K02114]
* APS56_10680: ATP synthase F0 subunit A [K02108]
* APS56_10670: ATP F0F1 synthase subunit B [K02109]
* APS56_10675: ATP synthase subunit C [K02110]
* APS56_14285: inorganic pyrophosphatase [K01507; EC 3.6.1.1]
* APS56_01745: polyphosphate kinase [K00937; EC 2.7.4.1]
* APS56_13665: polyphosphate kinase [K22468; EC 2.7.4.34]

Modules complete in this genome:
* Cytochrome c oxidase, cbb3-type (M00156)
* Cytochrome c oxidase, prokaryotes (M00155)
* F-type ATPase, prokaryotes and chloroplasts (M00157)
